A KEGG organism pathway
Organism: Cupriavidus campinensis (Prokaryotes > Bacteria > Betaproteobacteria > Cupriavidus)
The steps and any description are KEGG's general ones. This genome's genes are matched to them by orthology.

[Reaction sequence 1]
1. D-Fructose 6-phosphate => D-Glucosamine 6-phosphate. L-Glutamine + D-Fructose 6-phosphate <=> L-Glutamate + D-Glucosamine 6-phosphate (R00768, EC 2.6.1.16). Catalysed by glutamine---fructose-6-phosphate transaminase (isomerizing): glmS (M5D45_01100).
2. D-Glucosamine 6-phosphate <=> alpha-D-Glucosamine 1-phosphate. alpha-D-Glucosamine 1-phosphate <=> D-Glucosamine 6-phosphate (R02060, EC 5.4.2.10). Catalysed by phosphoglucosamine mutase: glmM (M5D45_10710).
3. alpha-D-Glucosamine 1-phosphate => N-Acetyl-alpha-D-glucosamine 1-phosphate. Acetyl-CoA + alpha-D-Glucosamine 1-phosphate <=> CoA + N-Acetyl-alpha-D-glucosamine 1-phosphate (R05332, EC 2.3.1.157). Catalysed by bifunctional UDP-N-acetylglucosamine pyrophosphorylase / glucosamine-1-phosphate N-acetyltransferase: glmU (M5D45_01095).
4. N-Acetyl-alpha-D-glucosamine 1-phosphate => UDP-N-acetyl-alpha-D-glucosamine. UTP + N-Acetyl-alpha-D-glucosamine 1-phosphate <=> Diphosphate + UDP-N-acetyl-alpha-D-glucosamine (R00416, EC 2.7.7.23). Catalysed by bifunctional UDP-N-acetylglucosamine pyrophosphorylase / glucosamine-1-phosphate N-acetyltransferase: glmU.
5. UDP-N-acetyl-alpha-D-glucosamine => UDP-N-acetyl-3-(1-carboxyvinyl)-D-glucosamine. Phosphoenolpyruvate + UDP-N-acetyl-alpha-D-glucosamine <=> UDP-N-acetyl-3-(1-carboxyvinyl)-D-glucosamine + Orthophosphate (R00660, EC 2.5.1.7). Catalysed by UDP-N-acetylglucosamine 1-carboxyvinyltransferase: murA (M5D45_15385).
6. UDP-N-acetyl-3-(1-carboxyvinyl)-D-glucosamine => UDP-N-acetylmuramate. UDP-N-acetylmuramate + NAD+ <=> UDP-N-acetyl-3-(1-carboxyvinyl)-D-glucosamine + NADH + H+ (R03191, EC 1.3.1.98). Catalysed by UDP-N-acetylmuramate dehydrogenase: murB (M5D45_13860). Alternatively: UDP-N-acetylmuramate + NADP+ <=> UDP-N-acetyl-3-(1-carboxyvinyl)-D-glucosamine + NADPH + H+ (R03192, EC 1.3.1.98). Catalysed by UDP-N-acetylmuramate dehydrogenase: murB.

[Reaction sequence 2]
1. 1,6-Anhydro-N-acetyl-beta-muramate => N-Acetylmuramic acid 6-phosphate. ATP + 1,6-Anhydro-N-acetyl-beta-muramate + H2O <=> ADP + N-Acetylmuramic acid 6-phosphate (R12755, EC 2.7.1.170). Catalysed by anhydro-N-acetylmuramic acid kinase: M5D45_02245.
2. N-Acetylmuramic acid 6-phosphate => N-Acetylmuramate. N-Acetylmuramic acid 6-phosphate + H2O <=> N-Acetylmuramate + Orthophosphate (R11785, EC 3.1.3.105). Catalysed by N-acetyl-D-muramate 6-phosphate phosphatase: gph (M5D45_03530).
3. N-Acetylmuramate => N-Acetylmuramic acid alpha-1-phosphate. N-Acetylmuramate + ATP <=> N-Acetylmuramic acid alpha-1-phosphate + ADP (R11024, EC 2.7.1.221). Catalysed by N-acetylmuramate 1-kinase: M5D45_02355.
4. N-Acetylmuramic acid alpha-1-phosphate => UDP-N-acetylmuramate. N-Acetylmuramic acid alpha-1-phosphate + UTP <=> UDP-N-acetylmuramate + Diphosphate (R11025, EC 2.7.7.99). Catalysed by N-acetyl-alpha-D-muramate 1-phosphate uridylyltransferase: M5D45_02340.

[Reaction sequence 3]
1. alpha-D-Glucose => alpha-D-Glucose 6-phosphate. ATP + alpha-D-Glucose <=> ADP + alpha-D-Glucose 6-phosphate (R01786, EC 2.7.1.2). Catalysed by glucokinase: M5D45_28910.
2. alpha-D-Glucose 6-phosphate <=> D-Glucose 1-phosphate. D-Glucose 1-phosphate <=> alpha-D-Glucose 6-phosphate (R00959, EC 5.4.2.2). Catalysed by phosphomannomutase / phosphoglucomutase: M5D45_12790.
3. D-Glucose 1-phosphate <=> UDP-glucose. UTP + D-Glucose 1-phosphate <=> Diphosphate + UDP-glucose (R00289, EC 2.7.7.9). Catalysed by UTP--glucose-1-phosphate uridylyltransferase: galU (M5D45_12185).

[Further reactions]
* UDP-glucose => UDP-glucuronate. UDP-glucose + H2O + 2 NAD+ <=> UDP-glucuronate + 2 NADH + 2 H+ (R00286, EC 1.1.1.22). Catalysed by UDPglucose 6-dehydrogenase: M5D45_03610.
* D-Mannose 6-phosphate <=> D-Mannose 1-phosphate (R01818, EC 5.4.2.8). Catalysed by phosphomannomutase / phosphoglucomutase: M5D45_12790.
* UDP-glucose <=> UDP-alpha-D-galactose (R00291, EC 5.1.3.2). Catalysed by UDP-glucose 4-epimerase: galE (M5D45_18695).
* Chitin => N-Acetyl-D-glucosamine. Chitin + H2O <=> N-Acetyl-D-glucosamine + Chitin (R01206, EC 3.2.1.14). Catalysed by chitinase: M5D45_26625.
* N-Acetyl-D-glucosamine => N-Acetyl-alpha-D-glucosamine 1-phosphate. N-Acetyl-D-glucosamine + ATP <=> N-Acetyl-alpha-D-glucosamine 1-phosphate + ADP (R08968, EC 2.7.1.162, 2.7.1.-). Catalysed by N-acetylmuramate 1-kinase: M5D45_02355.
* Chitin => Chitobiose. Chitin + H2O <=> Chitobiose + Chitin (R02334, EC 3.2.1.14). Catalysed by chitinase: M5D45_26625.
* Chitobiose => N-Acetyl-D-glucosamine. Chitobiose + H2O <=> 2 N-Acetyl-D-glucosamine (R00022, EC 3.2.1.52). Catalysed by beta-N-acetylhexosaminidase: nagZ (M5D45_11235).
* alpha-D-Glucose 6-phosphate <=> beta-D-Fructose 6-phosphate (R02740, EC 5.3.1.9). Catalysed by glucose-6-phosphate isomerase: pgi (M5D45_07015).
* alpha-D-Glucose 6-phosphate <=> D-Fructose 6-phosphate (R13199, EC 5.3.1.9). Catalysed by glucose-6-phosphate isomerase: pgi.
* D-Glucose 1-phosphate <=> CDP-glucose. CTP + D-Glucose 1-phosphate <=> Diphosphate + CDP-glucose (R00956, EC 2.7.7.33). Catalysed by glucose-1-phosphate cytidylyltransferase: rfbF (M5D45_19505).
* D-Glucose 1-phosphate => dTDP-glucose. dTTP + D-Glucose 1-phosphate <=> Diphosphate + dTDP-glucose (R02328, EC 2.7.7.24). Catalysed by glucose-1-phosphate thymidylyltransferase: rfbA (M5D45_12920), rfbA (M5D45_28315).
* D-Mannose => D-Mannose 6-phosphate. Protein N(pi)-phospho-L-histidine + D-Mannose <=> Protein histidine + D-Mannose 6-phosphate (R02630, EC 2.7.1.191). Catalysed by mannose PTS system EIIA component: M5D45_01395.

The pathway described above: Amino sugar and nucleotide sugar metabolism - Cupriavidus campinensis
KEGG pathway ccam00520
Class: Metabolism > Glycan biosynthesis and metabolism

[Modules complete in this genome]
* UDP-Glc biosynthesis, Glc => UDP-Glc (M00549)
* UDP-GlcNAc biosynthesis, prokaryotes, Fru-6P => UDP-GlcNAc (M00909)
* UDP-MurNAc biosynthesis, Fru-6P => UDP-MurNAc (M00995)
* UDP-MurNAc biosynthesis, anhMurNAc => UDP-MurNAc (M00996)
